# Minar2
Organism: Mus musculus (translated from human by orthology)
Evidence: text mining, prediction, high-throughput screens or automatic expansion of pathway diagrams; not curated as such by hand
Identifier: Q8C4X7
Protein name: Major intrinsically disordered NOTCH2-binding receptor 1-like homolog

Text-mined or predicted regulation:
- Transcription factors without a cited paper, each regulates transcription of Minar2: Ctcf [PAZAR, DoRothEA confidence D]